# Multi-process regulation > Programmed Cell Death (PCD) system

Organism: Selaginella moellendorffii
Source: MapMan bin assignment (PLAZA 5.0)

Multi-process regulation > Programmed Cell Death (PCD) system > PCD regulatory protein (LSD/LOL) (2):
SMO340G0004, SMO358G0140

Multi-process regulation > Programmed Cell Death (PCD) system > PCD regulatory factor (ILP) (2):
- SMO239G0201
- SMO358G0737

Multi-process regulation > Programmed Cell Death (PCD) system > PCD regulatory protein (CAD1) (2):
SMO230G0035, SMO358G0336

Multi-process regulation > Programmed Cell Death (PCD) system > LSD-interacting PCD regulatory protein (GILP) (1):
SMO271G0002

Multi-process regulation > Programmed Cell Death (PCD) system > PCD suppressor (BI-1) (1):
SMO116G0185

Multi-process regulation > Programmed Cell Death (PCD) system > vacuole-mediated cell death (5):
SMO166G0054, SMO367G1233, SMO334G0013, SMO115G0231, SMO174G0190

Multi-process regulation > Programmed Cell Death (PCD) system > PCD suppressor (BON) (1):
SMO203G0137

Multi-process regulation > Programmed Cell Death (PCD) system > PCD regulatory factor (PDCD5) (1):
- SMO358G0232

Identifier: 27.2
Parent bin: Multi-process regulation
Child terms with annotated genes: Multi-process regulation > Programmed Cell Death (PCD) system > PCD regulatory protein (LSD/LOL) (2); Multi-process regulation > Programmed Cell Death (PCD) system > PCD regulatory factor (ILP) (2); Multi-process regulation > Programmed Cell Death (PCD) system > PCD regulatory protein (CAD1) (2); Multi-process regulation > Programmed Cell Death (PCD) system > LSD-interacting PCD regulatory protein (GILP) (1); Multi-process regulation > Programmed Cell Death (PCD) system > PCD suppressor (BI-1) (1); Multi-process regulation > Programmed Cell Death (PCD) system > vacuole-mediated cell death (5); Multi-process regulation > Programmed Cell Death (PCD) system > PCD suppressor (BON) (1); Multi-process regulation > Programmed Cell Death (PCD) system > PCD regulatory factor (PDCD5) (1)
